# Coenzyme metabolism > tetrapyrrol biosynthesis > protoporphyrin IX formation > coproporphyrinogen III oxidase activities > oxygen-dependent coproporphyrinogen III oxidase (HemF)

Organism: Oropetium thomaeum
Source: MapMan bin assignment (PLAZA 5.0)

Genes assigned to this bin (1):
- Ot_Chr6_g01654

Identifier: 7.12.4.2.1
Parent bin: Coenzyme metabolism > tetrapyrrol biosynthesis > protoporphyrin IX formation > coproporphyrinogen III oxidase activities
